# Protein translocation > chloroplast > inner envelope TIC translocation system > TIC-20 complex > component Tic20-I/IV

Organism: Olea europaea
Source: MapMan bin assignment (PLAZA 5.0)

Genes assigned to this bin (2):
- Oeu004883.1
- Oeu050747.1

Identifier: 23.1.3.1.1
Parent bin: Protein translocation > chloroplast > inner envelope TIC translocation system > TIC-20 complex
